Pathway: alpha-Linolenic acid metabolism - Cyphomyrmex costatus
KEGG pathway ccoa00592
Organism: Cyphomyrmex costatus (Eukaryotes > Animals > Insects > Hymenoptera)
Derived from the reference map by orthology, which does not show that the pathway is active here.
Only part of this genome's gene assignments is listed here.
Class: Metabolism > Lipid metabolism

## Reactions
Phosphatidylcholine => (9Z,12Z,15Z)-Octadecatrienoic acid. Phosphatidylcholine + H2O <=> 1-Acyl-sn-glycero-3-phosphocholine + (9Z,12Z,15Z)-Octadecatrienoic acid (R07859, EC 3.1.1.4). Catalysed by secretory phospholipase A2: 108775483; phospholipase B1, membrane-associated: 108776053; calcium-independent phospholipase A2: iPLA2-VIA (108780769).
